Lipoic acid metabolism - Paucibacter sp. KCTC 42545
KEGG pathway pkt00785
Organism: Paucibacter sp. KCTC 42545 (Prokaryotes > Bacteria > Betaproteobacteria > Roseateles)
Projected from a reference pathway through KEGG orthologs, so not all of it need apply to this organism.
Only part of this genome's gene assignments is listed here.
Class: Metabolism > Metabolism of cofactors and vitamins

Pyruvate oxidation, pyruvate => acetyl-CoA (module M00307, complete in this genome):
1) Pyruvate + Thiamin diphosphate => 2-(alpha-Hydroxyethyl)thiamine diphosphate. Pyruvate + Thiamin diphosphate <=> 2-(alpha-Hydroxyethyl)thiamine diphosphate + CO2 (R00014, EC 1.2.4.1). Catalysed by pyruvate dehydrogenase E1 component: aceE (AT984_02925).
2) 2-(alpha-Hydroxyethyl)thiamine diphosphate + Enzyme N6-(lipoyl)lysine <=> [Dihydrolipoyllysine-residue acetyltransferase] S-acetyldihydrolipoyllysine + Thiamin diphosphate (R03270, EC 1.2.4.1). Catalysed by pyruvate dehydrogenase E1 component: aceE.
3) [Dihydrolipoyllysine-residue acetyltransferase] S-acetyldihydrolipoyllysine => Acetyl-CoA + Enzyme N6-(dihydrolipoyl)lysine. Acetyl-CoA + Enzyme N6-(dihydrolipoyl)lysine <=> CoA + [Dihydrolipoyllysine-residue acetyltransferase] S-acetyldihydrolipoyllysine (R02569, EC 2.3.1.12). Catalysed by pyruvate dehydrogenase E2 component (dihydrolipoyllysine-residue acetyltransferase): AT984_02930.
* Alternative to steps 1-3: Pyruvate => Acetyl-CoA. Pyruvate + CoA + NAD+ <=> Acetyl-CoA + CO2 + NADH + H+ (R00209, EC 1.2.1.104). Catalysed by pyruvate dehydrogenase E1 component: aceE; dihydrolipoyl dehydrogenase: AT984_02935, AT984_12645; pyruvate dehydrogenase E2 component (dihydrolipoyllysine-residue acetyltransferase): AT984_02930.
4) Enzyme N6-(dihydrolipoyl)lysine <=> Enzyme N6-(lipoyl)lysine. Enzyme N6-(dihydrolipoyl)lysine + NAD+ <=> Enzyme N6-(lipoyl)lysine + NADH + H+ (R07618, EC 1.8.1.4). Catalysed by dihydrolipoyl dehydrogenase: AT984_02935, AT984_12645.

Lipoic acid biosynthesis, plants and bacteria, octanoyl-ACP => dihydrolipoyl-E2/H (module M00881, complete in this genome):
1) Octanoyl-[acp] => [Lipoyl-carrier protein E2]-N6-octanoyl-L-lysine. Octanoyl-[acp] + Lipoyl-carrier protein E2 <=> [Lipoyl-carrier protein E2]-N6-octanoyl-L-lysine + Acyl-carrier protein (R12427, EC 2.3.1.181). Catalysed by lipoyl(octanoyl) transferase: AT984_22115.
2) [Lipoyl-carrier protein E2]-N6-octanoyl-L-lysine => Enzyme N6-(dihydrolipoyl)lysine. [Lipoyl-carrier protein E2]-N6-octanoyl-L-lysine + [Fe-S] cluster scaffold protein carrying a [4Fe-4S]2+ cluster + 2 S-Adenosyl-L-methionine + 2 Reduced [2Fe-2S] ferredoxin + 8 H+ <=> Enzyme N6-(dihydrolipoyl)lysine + [Fe-S] cluster scaffold protein + 2 Hydrogen sulfide + 4 Fe2+ + 2 L-Methionine + 2 5'-Deoxyadenosine + 2 Oxidized [2Fe-2S] ferredoxin (R12423, EC 2.8.1.8). Catalysed by lipoyl synthase: AT984_22120.
3) From the substrate of step 1: Octanoyl-[acp] => [Glycine cleavage system H]-N6-octanoyl-L-lysine. Octanoyl-[acp] + Glycine cleavage system H <=> [Glycine cleavage system H]-N6-octanoyl-L-lysine + Acyl-carrier protein (R12428, EC 2.3.1.181). Catalysed by lipoyl(octanoyl) transferase: AT984_22115.
4) [Glycine cleavage system H]-N6-octanoyl-L-lysine => Dihydrolipoylprotein. [Glycine cleavage system H]-N6-octanoyl-L-lysine + [Fe-S] cluster scaffold protein carrying a [4Fe-4S]2+ cluster + 2 S-Adenosyl-L-methionine + 2 Reduced [2Fe-2S] ferredoxin + 8 H+ <=> Dihydrolipoylprotein + [Fe-S] cluster scaffold protein + 2 Hydrogen sulfide + 4 Fe2+ + 2 L-Methionine + 2 5'-Deoxyadenosine + 2 Oxidized [2Fe-2S] ferredoxin (R12424, EC 2.8.1.8). Catalysed by lipoyl synthase: AT984_22120.

Glycine cleavage system (module M00621, complete in this genome):
1) Glycine + Lipoylprotein <=> [Protein]-S8-aminomethyldihydrolipoyllysine + CO2 (R03425, EC 1.4.4.2). Catalysed by glycine cleavage system P protein (glycine dehydrogenase): AT984_07845.
2) [Protein]-S8-aminomethyldihydrolipoyllysine + Tetrahydrofolate <=> Dihydrolipoylprotein + 5,10-Methylenetetrahydrofolate + Ammonia (R04125, EC 2.1.2.10). Catalysed by glycine cleavage system T protein (aminomethyltransferase): gcvT (AT984_07855).
3) Dihydrolipoylprotein <=> Lipoylprotein. Dihydrolipoylprotein + NAD+ <=> Lipoylprotein + NADH + H+ (R03815, EC 1.8.1.4). Catalysed by dihydrolipoyl dehydrogenase: AT984_02935, AT984_12645.
4) From the substrate of step 2: Glycine + Tetrahydrofolate => Ammonia + 5,10-Methylenetetrahydrofolate. Glycine + Tetrahydrofolate + NAD+ <=> 5,10-Methylenetetrahydrofolate + Ammonia + CO2 + NADH + H+ (R01221, EC 1.4.1.27). Catalysed by glycine cleavage system P protein (glycine dehydrogenase): AT984_07845; dihydrolipoyl dehydrogenase: AT984_02935, AT984_12645; glycine cleavage system T protein (aminomethyltransferase): gcvT; glycine cleavage system H protein: AT984_12045.

Further reactions:
* Links Enzyme N6-(dihydrolipoyl)lysine + 2-Methylpropanoyl-CoA and [Dihydrolipoyllysine-residue (2-methylpropanoyl)transferase] S-(2-methylpropanoyl)dihydrolipoyllysine. 2-Methylpropanoyl-CoA + Enzyme N6-(dihydrolipoyl)lysine <=> CoA + [Dihydrolipoyllysine-residue (2-methylpropanoyl)transferase] S-(2-methylpropanoyl)dihydrolipoyllysine (R02662, EC 2.3.1.168). Catalysed by 2-oxoisovalerate dehydrogenase E2 component (dihydrolipoyl transacylase): AT984_09510.
* Links Enzyme N6-(dihydrolipoyl)lysine + (S)-2-Methylbutanoyl-CoA and [Dihydrolipoyllysine-residue (2-methylpropanoyl)transferase] S-(2-methylbutanoyl)dihydrolipoyllysine. (S)-2-Methylbutanoyl-CoA + Enzyme N6-(dihydrolipoyl)lysine <=> CoA + [Dihydrolipoyllysine-residue (2-methylpropanoyl)transferase] S-(2-methylbutanoyl)dihydrolipoyllysine (R03174, EC 2.3.1.168). Catalysed by 2-oxoisovalerate dehydrogenase E2 component (dihydrolipoyl transacylase): AT984_09510.
* Links Enzyme N6-(dihydrolipoyl)lysine + 3-Methylbutanoyl-CoA and [Dihydrolipoyllysine-residue (2-methylpropanoyl)transferase] S-(3-methylbutanoyl)dihydrolipoyllysine. 3-Methylbutanoyl-CoA + Enzyme N6-(dihydrolipoyl)lysine <=> CoA + [Dihydrolipoyllysine-residue (2-methylpropanoyl)transferase] S-(3-methylbutanoyl)dihydrolipoyllysine (R04097, EC 2.3.1.168). Catalysed by 2-oxoisovalerate dehydrogenase E2 component (dihydrolipoyl transacylase): AT984_09510.
* 2-Oxoglutarate + Thiamin diphosphate => 3-Carboxy-1-hydroxypropyl-ThPP. 2-Oxoglutarate + Thiamin diphosphate <=> 3-Carboxy-1-hydroxypropyl-ThPP + CO2 (R00621, EC 1.2.4.2). Catalysed by 2-oxoglutarate dehydrogenase E1 component: sucA (AT984_12660).
* 3-Carboxy-1-hydroxypropyl-ThPP + Enzyme N6-(lipoyl)lysine <=> [Dihydrolipoyllysine-residue succinyltransferase] S-succinyldihydrolipoyllysine + Thiamin diphosphate (R03316, EC 1.2.4.2). Catalysed by 2-oxoglutarate dehydrogenase E1 component: sucA.
* Links Thiamin diphosphate + 3-Methyl-2-oxobutanoic acid and 2-Methyl-1-hydroxypropyl-ThPP. 3-Methyl-2-oxobutanoic acid + Thiamin diphosphate <=> 2-Methyl-1-hydroxypropyl-ThPP + CO2 (R07599, EC 1.2.4.4). Catalysed by 2-oxoisovalerate dehydrogenase E1 component subunit beta: AT984_09515.
* Links 2-Methyl-1-hydroxypropyl-ThPP + Enzyme N6-(lipoyl)lysine and Thiamin diphosphate + [Dihydrolipoyllysine-residue (2-methylpropanoyl)transferase] S-(2-methylpropanoyl)dihydrolipoyllysine. 2-Methyl-1-hydroxypropyl-ThPP + Enzyme N6-(lipoyl)lysine <=> [Dihydrolipoyllysine-residue (2-methylpropanoyl)transferase] S-(2-methylpropanoyl)dihydrolipoyllysine + Thiamin diphosphate (R07600, EC 1.2.4.4). Catalysed by 2-oxoisovalerate dehydrogenase E1 component subunit beta: AT984_09515.
* Links Thiamin diphosphate + 4-Methyl-2-oxopentanoate and 3-Methyl-1-hydroxybutyl-ThPP. 4-Methyl-2-oxopentanoate + Thiamin diphosphate <=> 3-Methyl-1-hydroxybutyl-ThPP + CO2 (R07601, EC 1.2.4.4). Catalysed by 2-oxoisovalerate dehydrogenase E1 component subunit beta: AT984_09515.
* Links 3-Methyl-1-hydroxybutyl-ThPP + Enzyme N6-(lipoyl)lysine and Thiamin diphosphate + [Dihydrolipoyllysine-residue (2-methylpropanoyl)transferase] S-(3-methylbutanoyl)dihydrolipoyllysine. 3-Methyl-1-hydroxybutyl-ThPP + Enzyme N6-(lipoyl)lysine <=> [Dihydrolipoyllysine-residue (2-methylpropanoyl)transferase] S-(3-methylbutanoyl)dihydrolipoyllysine + Thiamin diphosphate (R07602, EC 1.2.4.4). Catalysed by 2-oxoisovalerate dehydrogenase E1 component subunit beta: AT984_09515.
* Links Thiamin diphosphate + (S)-3-Methyl-2-oxopentanoic acid and 2-Methyl-1-hydroxybutyl-ThPP. (S)-3-Methyl-2-oxopentanoic acid + Thiamin diphosphate <=> 2-Methyl-1-hydroxybutyl-ThPP + CO2 (R07603, EC 1.2.4.4). Catalysed by 2-oxoisovalerate dehydrogenase E1 component subunit beta: AT984_09515.
* Links 2-Methyl-1-hydroxybutyl-ThPP + Enzyme N6-(lipoyl)lysine and Thiamin diphosphate + [Dihydrolipoyllysine-residue (2-methylpropanoyl)transferase] S-(2-methylbutanoyl)dihydrolipoyllysine. 2-Methyl-1-hydroxybutyl-ThPP + Enzyme N6-(lipoyl)lysine <=> [Dihydrolipoyllysine-residue (2-methylpropanoyl)transferase] S-(2-methylbutanoyl)dihydrolipoyllysine + Thiamin diphosphate (R07604, EC 1.2.4.4). Catalysed by 2-oxoisovalerate dehydrogenase E1 component subunit beta: AT984_09515.
* [Dihydrolipoyllysine-residue succinyltransferase] S-glutaryldihydrolipoyllysine => Enzyme N6-(dihydrolipoyl)lysine + Glutaryl-CoA. Glutaryl-CoA + Enzyme N6-(dihydrolipoyl)lysine <=> CoA + [Dihydrolipoyllysine-residue succinyltransferase] S-glutaryldihydrolipoyllysine (R02571, EC 2.3.1.61). Catalysed by 2-oxoglutarate dehydrogenase E2 component (dihydrolipoamide succinyltransferase): AT984_12655.
* [Dihydrolipoyllysine-residue succinyltransferase] S-succinyldihydrolipoyllysine => Succinyl-CoA + Enzyme N6-(dihydrolipoyl)lysine. Succinyl-CoA + Enzyme N6-(dihydrolipoyl)lysine <=> CoA + [Dihydrolipoyllysine-residue succinyltransferase] S-succinyldihydrolipoyllysine (R02570, EC 2.3.1.61). Catalysed by 2-oxoglutarate dehydrogenase E2 component (dihydrolipoamide succinyltransferase): AT984_12655.

Modules complete in this genome:
* Glycine cleavage system (M00621)
* Pyruvate oxidation, pyruvate => acetyl-CoA (M00307)
* Lipoic acid biosynthesis, plants and bacteria, octanoyl-ACP => dihydrolipoyl-E2/H (M00881)
